Actinoplanes kirromycinicus TPMA0078
====================================

Carbohydrate-active enzymes of this genome, by CAZy family (locus or protein name [GenBank protein]).
Taxonomy ID: 3112768
Lineage: cellular organisms; Bacteria; Bacillati; Actinomycetota; Actinomycetes; Micromonosporales; Micromonosporaceae; Actinoplanes
Glycoside Hydrolases (GH) in 217 proteins; GlycosylTransferases (GT) in 104 proteins; Polysaccharide Lyases (PL) in 12 proteins; Carbohydrate Esterases (CE) in 29 proteins; Auxiliary Activitys (AA) in 7 proteins; Carbohydrate-Binding Modules (CBM) in 134 proteins

GH1 (4): TPMA0078_88050 [BFD57401.1]; TPMA0078_03190 [BFD48915.1]; TPMA0078_75460 [BFD56142.1]; TPMA0078_71250 [BFD55721.1]
GH2 (4): TPMA0078_71310 [BFD55727.1]; TPMA0078_29600 [BFD51556.1]; TPMA0078_70510 (GalB) [BFD55647.1]; TPMA0078_50440 [BFD53640.1]
GH2+CBM42+CBM42 (1): TPMA0078_18620 [BFD50458.1]
GH3 (13): TPMA0078_24080 [BFD51004.1]; TPMA0078_49570 [BFD53553.1]; TPMA0078_71230 [BFD55719.1]; TPMA0078_17890 [BFD50385.1]; TPMA0078_71330 [BFD55729.1]; TPMA0078_82490 [BFD56845.1]; TPMA0078_74340 [BFD56030.1]; TPMA0078_71050 [BFD55701.1]; TPMA0078_26510 [BFD51247.1]; TPMA0078_13120 [BFD49908.1]; TPMA0078_53350 [BFD53931.1]; TPMA0078_72930 [BFD55889.1]; TPMA0078_11850 [BFD49781.1]
GH3+CBM6 (1): TPMA0078_26040 [BFD51200.1]
GH3+CBMnc+CBMnc (1): TPMA0078_09900 [BFD49586.1]
GH4 (3): TPMA0078_57970 [BFD54393.1]; TPMA0078_39960 [BFD52592.1]; TPMA0078_64000 [BFD54996.1]
GH5 (7): TPMA0078_77640 [BFD56360.1]; TPMA0078_20760 [BFD50672.1]; TPMA0078_60650 [BFD54661.1]; TPMA0078_60000 [BFD54596.1]; TPMA0078_69020 [BFD55498.1]; TPMA0078_32660 [BFD51862.1]; TPMA0078_69350 [BFD55531.1]
GH5+CBM2 (3): TPMA0078_52090 [BFD53805.1]; TPMA0078_51800 [BFD53776.1]; TPMA0078_51840 [BFD53780.1]
GH5+CBM46 (1): TPMA0078_09880 [BFD49584.1]
GH6 (1): TPMA0078_66220 [BFD55218.1]
GH6+CBM2 (1): TPMA0078_20040 [BFD50600.1]
GH9 (1): TPMA0078_09620 [BFD49558.1]
GH10 (1): TPMA0078_02830 [BFD48879.1]
GH10+CBM13 (1): TPMA0078_39080 [BFD52504.1]
GH10+CBM2 (1): TPMA0078_64870 [BFD55083.1]
GH11+CBM2 (2): TPMA0078_39000 [BFD52496.1]; TPMA0078_40310 [BFD52627.1]
GH12 (2): TPMA0078_32430 [BFD51839.1]; TPMA0078_67680 [BFD55364.1]
GH12+CBM2 (1): TPMA0078_36360 [BFD52232.1]
GH13 (10): TPMA0078_72740 (MalZ) [BFD55870.1]; TPMA0078_27080 [BFD51304.1]; TPMA0078_76980 [BFD56294.1]; TPMA0078_10260 [BFD49622.1]; TPMA0078_31820 [BFD51778.1]; TPMA0078_18520 [BFD50448.1]; TPMA0078_63200 [BFD54916.1]; TPMA0078_83450 [BFD56941.1]; TPMA0078_63210 (TreS) [BFD54917.1]; TPMA0078_74900 (TreY) [BFD56086.1]
GH13+CBM20 (1): TPMA0078_33900 [BFD51986.1]
GH13+CBM20+CBM20 (1): TPMA0078_66830 [BFD55279.1]
GH13+CBM41+CBM41+CBM48+GH13 (1): TPMA0078_72730 (PulA) [BFD55869.1]
GH15 (1): TPMA0078_40620 [BFD52658.1]
GH16 (1): TPMA0078_21290 (BglS) [BFD50725.1]
GH16+CBM13 (2): TPMA0078_36370 [BFD52233.1]; TPMA0078_84060 [BFD57002.1]
GH16+CBM6 (1): TPMA0078_83500 [BFD56946.1]
GH18 (2): TPMA0078_13380 [BFD49934.1]; TPMA0078_03770 [BFD48973.1]
GH20 (3): TPMA0078_10080 [BFD49604.1]; TPMA0078_73690 [BFD55965.1]; TPMA0078_89790 [BFD57575.1]
GH23 (1): TPMA0078_87740 [BFD57370.1]
GH26 (11): TPMA0078_20750 [BFD50671.1]; TPMA0078_66800 [BFD55276.1]; TPMA0078_68220 [BFD55418.1]; TPMA0078_07290 [BFD49325.1]; TPMA0078_26810 [BFD51277.1]; TPMA0078_34800 [BFD52076.1]; TPMA0078_21280 [BFD50724.1]; TPMA0078_28970 [BFD51493.1]; TPMA0078_50020 [BFD53598.1]; TPMA0078_45880 [BFD53184.1]; TPMA0078_07380 [BFD49334.1]
GH27+CBM13 (1): TPMA0078_39030 [BFD52499.1]
GH30+CBM13 (3): TPMA0078_08190 [BFD49415.1]; TPMA0078_39780 [BFD52574.1]; TPMA0078_19090 [BFD50505.1]
GH31 (1): TPMA0078_26090 (YicI) [BFD51205.1]
GH31+CBM20 (1): TPMA0078_68170 [BFD55413.1]
GH32 (1): TPMA0078_30660 [BFD51662.1]
GH32+CBM66+CBM66 (1): TPMA0078_36350 (SacC) [BFD52231.1]
GH33 (1): TPMA0078_69050 [BFD55501.1]
GH35 (2): TPMA0078_64190 [BFD55015.1]; TPMA0078_28060 [BFD51402.1]
GH36 (3): TPMA0078_75910 [BFD56187.1]; TPMA0078_29590 [BFD51555.1]; TPMA0078_52260 [BFD53822.1]
GH38 (1): TPMA0078_25220 [BFD51118.1]
GH39 (1): TPMA0078_04660 [BFD49062.1]
GH39+CBM35+CBM35 (1): TPMA0078_50200 [BFD53616.1]
GH42 (3): TPMA0078_66290 [BFD55225.1]; TPMA0078_09960 [BFD49592.1]; TPMA0078_75950 [BFD56191.1]
GH43 (7): TPMA0078_42860 [BFD52882.1]; TPMA0078_55240 (fragment) [BFD54120.1]; TPMA0078_50740 [BFD53670.1]; TPMA0078_55170 [BFD54113.1]; TPMA0078_34130 [BFD52009.1]; TPMA0078_43120 [BFD52908.1]; TPMA0078_67830 [BFD55379.1]
GH43+CBM13 (2): TPMA0078_12290 [BFD49825.1]; TPMA0078_19270 [BFD50523.1]
GH43+CBM42 (1): TPMA0078_67820 [BFD55378.1]
GH43+CBM6 (1): TPMA0078_39040 [BFD52500.1]
GH43+CBM91 (4): TPMA0078_49620 [BFD53558.1]; TPMA0078_40300 [BFD52626.1]; TPMA0078_65020 [BFD55098.1]; TPMA0078_38970 [BFD52493.1]
GH43+GH43 (1): TPMA0078_19140 [BFD50510.1]
GH51 (2): TPMA0078_78790 [BFD56475.1]; TPMA0078_65010 [BFD55097.1]
GH51+CBM2 (1): TPMA0078_32420 [BFD51838.1]
GH53 (2): TPMA0078_64250 [BFD55021.1]; TPMA0078_64240 [BFD55020.1]
GH54+CBM13 (1): TPMA0078_48840 [BFD53480.1]
GH54+CBM13+CBM13 (1): TPMA0078_34160 [BFD52012.1]
GH54+CBM42 (1): TPMA0078_53240 [BFD53920.1]
GH55 (1): TPMA0078_24940 [BFD51090.1]
GH57 (1): TPMA0078_46020 [BFD53198.1]
GH63 (2): TPMA0078_70180 (fragment) [BFD55614.1]; TPMA0078_09150 [BFD49511.1]
GH64 (1): TPMA0078_66740 [BFD55270.1]
GH64+CBM13+CBM13 (1): TPMA0078_48900 [BFD53486.1]
GH65 (1): TPMA0078_03460 [BFD48942.1]
GH73 (1): TPMA0078_63140 [BFD54910.1]
GH74+CBM2 (1): TPMA0078_27440 [BFD51340.1]
GH77 (1): TPMA0078_84090 (MalQ) [BFD57005.1]
GH78 (1): TPMA0078_35270 [BFD52123.1]
GH81 (1): TPMA0078_51960 [BFD53792.1]
GH87 (1): TPMA0078_03990 [BFD48995.1]
GH87+CBM32 (1): TPMA0078_76970 [BFD56293.1]
GH88 (1): TPMA0078_19420 [BFD50538.1]
GH92 (2): TPMA0078_24250 (fragment) [BFD51021.1]; TPMA0078_69010 [BFD55497.1]
GH92+CBM32+CBM32 (1): TPMA0078_20640 [BFD50660.1]
GH92+CBM32+GH92 (1): TPMA0078_36580 [BFD52254.1]
GH94 (1): TPMA0078_30370 [BFD51633.1]
GH95 (1): TPMA0078_09950 [BFD49591.1]
GH114 (1): TPMA0078_44700 [BFD53066.1]
GH115 (1): TPMA0078_19200 [BFD50516.1]
GH121 (2): TPMA0078_34120 [BFD52008.1]; TPMA0078_48730 [BFD53469.1]
GH127 (2): TPMA0078_77950 [BFD56391.1]; TPMA0078_48750 [BFD53471.1]
GH128 (1): TPMA0078_75200 [BFD56116.1]
GH130 (2): TPMA0078_76840 [BFD56280.1]; TPMA0078_52140 [BFD53810.1]
GH133 (1): TPMA0078_17790 [BFD50375.1]
GH146 (2): TPMA0078_48740 [BFD53470.1]; TPMA0078_34140 [BFD52010.1]
GH154 (1): TPMA0078_19370 [BFD50533.1]
GH171 (1): TPMA0078_53360 [BFD53932.1]
GH176 (1): TPMA0078_46190 [BFD53215.1]
GH184 (5): TPMA0078_23550 [BFD50951.1]; TPMA0078_11770 [BFD49773.1]; TPMA0078_58810 [BFD54477.1]; TPMA0078_89350 [BFD57531.1]; TPMA0078_35040 (fragment) [BFD52100.1]
GHnc (6): TPMA0078_87190 [BFD57315.1]; TPMA0078_07840 [BFD49380.1]; TPMA0078_31810 [BFD51777.1]; TPMA0078_35070 [BFD52103.1]; TPMA0078_17800 [BFD50376.1]; TPMA0078_50770 [BFD53673.1]
GHnc+CBM5 (1): TPMA0078_04280 [BFD49024.1]
GHnc+CBM50 (1): TPMA0078_04860 [BFD49082.1]
GT1 (10): TPMA0078_37120 (fragment) [BFD52308.1]; TPMA0078_42750 [BFD52871.1]; TPMA0078_42780 [BFD52874.1]; TPMA0078_04100 (fragment) [BFD49006.1]; TPMA0078_71800 (Irob_2) (fragment) [BFD55776.1]; TPMA0078_37130 [BFD52309.1]; TPMA0078_42660 [BFD52862.1]; TPMA0078_71790 (Irob_1) [BFD55775.1]; TPMA0078_37140 [BFD52310.1]; TPMA0078_37160 [BFD52312.1]
GT2 (34): TPMA0078_90790 [BFD57675.1]; TPMA0078_57340 [BFD54330.1]; TPMA0078_18090 [BFD50405.1]; TPMA0078_90080 [BFD57604.1]; TPMA0078_04750 [BFD49071.1]; TPMA0078_04910 [BFD49087.1]; TPMA0078_34150 [BFD52011.1]; TPMA0078_50760 [BFD53672.1]; TPMA0078_77730 [BFD56369.1]; TPMA0078_28160 [BFD51412.1]; TPMA0078_15510 [BFD50147.1]; TPMA0078_66200 [BFD55216.1]; TPMA0078_65240 [BFD55120.1]; TPMA0078_57430 [BFD54339.1]; TPMA0078_75180 [BFD56114.1]; TPMA0078_81420 [BFD56738.1]; TPMA0078_57370 [BFD54333.1]; TPMA0078_39630 [BFD52559.1]; TPMA0078_81390 [BFD56735.1]; TPMA0078_07240 [BFD49320.1]; TPMA0078_60670 [BFD54663.1]; TPMA0078_18110 [BFD50407.1]; TPMA0078_42670 [BFD52863.1]; TPMA0078_58010 [BFD54397.1]; TPMA0078_57520 [BFD54348.1]; TPMA0078_40040 [BFD52600.1]; TPMA0078_05250 [BFD49121.1]; TPMA0078_46440 [BFD53240.1]; TPMA0078_18720 [BFD50468.1]; TPMA0078_81340 [BFD56730.1]; TPMA0078_40060 [BFD52602.1]; TPMA0078_31120 [BFD51708.1]; TPMA0078_19680 [BFD50564.1]; TPMA0078_28080 [BFD51404.1]
GT4 (34): TPMA0078_86090 [BFD57205.1]; TPMA0078_74440 [BFD56040.1]; TPMA0078_04700 [BFD49066.1]; TPMA0078_10240 [BFD49620.1]; TPMA0078_57420 [BFD54338.1]; TPMA0078_08260 [BFD49422.1]; TPMA0078_76820 [BFD56278.1]; TPMA0078_74100 [BFD56006.1]; TPMA0078_14880 [BFD50084.1]; TPMA0078_87440 (MshA) [BFD57340.1]; TPMA0078_65280 [BFD55124.1]; TPMA0078_19660 [BFD50562.1]; TPMA0078_77660 [BFD56362.1]; TPMA0078_86080 [BFD57204.1]; TPMA0078_91200 [BFD57716.1]; TPMA0078_56570 [BFD54253.1]; TPMA0078_56540 [BFD54250.1]; TPMA0078_09310 [BFD49527.1]; TPMA0078_61270 [BFD54723.1]; TPMA0078_27830 [BFD51379.1]; TPMA0078_18730 [BFD50469.1]; TPMA0078_76810 [BFD56277.1]; TPMA0078_67050 [BFD55301.1]; TPMA0078_19670 [BFD50563.1]; TPMA0078_77670 [BFD56363.1]; TPMA0078_37810 [BFD52377.1]; TPMA0078_77720 [BFD56368.1]; TPMA0078_44940 [BFD53090.1]; TPMA0078_60990 (Glga_2) [BFD54695.1]; TPMA0078_72130 [BFD55809.1]; TPMA0078_24260 [BFD51022.1]; TPMA0078_67290 [BFD55325.1]; TPMA0078_81550 [BFD56751.1]; TPMA0078_04720 [BFD49068.1]
GT4+GT4 (1): TPMA0078_04670 [BFD49063.1]
GT5 (1): TPMA0078_46000 (Glga_1) [BFD53196.1]
GT8 (1): TPMA0078_28140 (fragment) [BFD51410.1]
GT20 (3): TPMA0078_50970 [BFD53693.1]; TPMA0078_10790 [BFD49675.1]; TPMA0078_15020 [BFD50098.1]
GT26 (2): TPMA0078_00380 [BFD48634.1]; TPMA0078_07260 [BFD49322.1]
GT28 (2): TPMA0078_40200 [BFD52616.1]; TPMA0078_15840 (MurG) [BFD50180.1]
GT35 (1): TPMA0078_78030 [BFD56399.1]
GT39 (2): TPMA0078_53200 [BFD53916.1]; TPMA0078_86630 [BFD57259.1]
GT51 (4): TPMA0078_65200 [BFD55116.1]; TPMA0078_91930 (Pona1) [BFD57789.1]; TPMA0078_10750 [BFD49671.1]; TPMA0078_89670 [BFD57563.1]
GT51+CE4 (1): TPMA0078_25250 [BFD51121.1]
GT87 (2): TPMA0078_91710 [BFD57767.1]; TPMA0078_13700 [BFD49966.1]
GT119 (3): TPMA0078_00420 [BFD48638.1]; TPMA0078_15830 [BFD50179.1]; TPMA0078_66470 (fragment) [BFD55243.1]
GTnc (1): TPMA0078_86060 [BFD57202.1]
GTnc+GTnc (1): TPMA0078_81380 [BFD56734.1]
PL1 (3): TPMA0078_60130 (fragment) [BFD54609.1]; TPMA0078_63780 [BFD54974.1]; TPMA0078_49410 [BFD53537.1]
PL3 (2): TPMA0078_01820 [BFD48778.1]; TPMA0078_59090 [BFD54505.1]
PL9 (2): TPMA0078_58830 [BFD54479.1]; TPMA0078_44530 [BFD53049.1]
PL11 (1): TPMA0078_21140 [BFD50710.1]
PL26 (1): TPMA0078_19100 [BFD50506.1]
PL33 (1): TPMA0078_19360 [BFD50532.1]
CE1+CBM2 (2): TPMA0078_41640 [BFD52760.1]; TPMA0078_38980 [BFD52494.1]
CE3 (1): TPMA0078_65950 [BFD55191.1]
CE3+CBM2 (2): TPMA0078_41650 [BFD52761.1]; TPMA0078_53610 [BFD53957.1]
CE4 (5): TPMA0078_83540 [BFD56950.1]; TPMA0078_08360 [BFD49432.1]; TPMA0078_40190 [BFD52615.1]; TPMA0078_18920 [BFD50488.1]; TPMA0078_59980 [BFD54594.1]
CE4+CBM2 (1): TPMA0078_32640 [BFD51860.1]
CE4+CE2 (1): TPMA0078_58820 [BFD54478.1]
CE4+GT2 (1): TPMA0078_86650 [BFD57261.1]
CE5 (1): TPMA0078_32310 [BFD51827.1]
CE7 (1): TPMA0078_64780 [BFD55074.1]
CE8 (3): TPMA0078_67670 [BFD55363.1]; TPMA0078_56780 [BFD54274.1]; TPMA0078_21150 [BFD50711.1]
CE9 (1): TPMA0078_88630 (NagA) [BFD57459.1]
CE12 (2): TPMA0078_18990 [BFD50495.1]; TPMA0078_49780 [BFD53574.1]
CE14 (2): TPMA0078_84690 (MshB) [BFD57065.1]; TPMA0078_07940 (McA) [BFD49390.1]
CE15+CBM2 (1): TPMA0078_55770 [BFD54173.1]
CEnc (1): TPMA0078_76260 [BFD56222.1]
AA5+CBM13 (2): TPMA0078_56290 [BFD54225.1]; TPMA0078_54160 [BFD54012.1]
AA10 (1): TPMA0078_61090 [BFD54705.1]
AA10+CBM12 (2): TPMA0078_61460 [BFD54742.1]; TPMA0078_90360 [BFD57632.1]
AA10+CBM2 (2): TPMA0078_25380 [BFD51134.1]; TPMA0078_27460 [BFD51342.1]
CBM2 (7): TPMA0078_73870 [BFD55983.1]; TPMA0078_41970 [BFD52793.1]; TPMA0078_08670 (fragment) [BFD49463.1]; TPMA0078_34370 [BFD52033.1]; TPMA0078_05060 (fragment) [BFD49102.1]; TPMA0078_51830 [BFD53779.1]; TPMA0078_32670 [BFD51863.1]
CBM2+CE3 (1): TPMA0078_27610 [BFD51357.1]
CBM2+GH18 (1): TPMA0078_90140 [BFD57610.1]
CBM2+GH48 (1): TPMA0078_27450 [BFD51341.1]
CBM2+GH5 (1): TPMA0078_72040 [BFD55800.1]
CBM2+GH6 (1): TPMA0078_63380 [BFD54934.1]
CBM2+GH62 (1): TPMA0078_39070 [BFD52503.1]
CBM2+GH64 (1): TPMA0078_78720 [BFD56468.1]
CBM4+GH9 (1): TPMA0078_30230 [BFD51619.1]
CBM5+CBM12+GH19 (1): TPMA0078_59630 [BFD54559.1]
CBM5+GH18 (4): TPMA0078_52630 [BFD53859.1]; TPMA0078_83480 [BFD56944.1]; TPMA0078_15210 [BFD50117.1]; TPMA0078_83490 [BFD56945.1]
CBM6 (1): TPMA0078_77530 [BFD56349.1]
CBM12 (1): TPMA0078_84050 [BFD57001.1]
CBM12+GH18 (2): TPMA0078_29080 [BFD51504.1]; TPMA0078_58670 [BFD54463.1]
CBM13 (8): TPMA0078_19260 [BFD50522.1]; TPMA0078_39870 [BFD52583.1]; TPMA0078_74210 [BFD56017.1]; TPMA0078_28880 [BFD51484.1]; TPMA0078_55560 [BFD54152.1]; TPMA0078_53120 [BFD53908.1]; TPMA0078_55260 [BFD54122.1]; TPMA0078_51290 [BFD53725.1]
CBM13+CE8 (1): TPMA0078_49560 [BFD53552.1]
CBM13+GH43+CBM91 (1): TPMA0078_39060 [BFD52502.1]
CBM13+GH46 (1): TPMA0078_40010 [BFD52597.1]
CBM13+GH55 (2): TPMA0078_48890 [BFD53485.1]; TPMA0078_34380 [BFD52034.1]
CBM13+GH62 (1): TPMA0078_46120 [BFD53208.1]
CBM13+PL1 (1): TPMA0078_49550 [BFD53551.1]
CBM16 (1): TPMA0078_37040 [BFD52300.1]
CBM22+GH10+CBM2 (1): TPMA0078_19190 [BFD50515.1]
CBM25+CBM25+GH13 (1): TPMA0078_18880 [BFD50484.1]
CBM32 (3): TPMA0078_59830 [BFD54579.1]; TPMA0078_19740 [BFD50570.1]; TPMA0078_54260 [BFD54022.1]
CBM32+CBM32+GH16 (1): TPMA0078_30770 [BFD51673.1]
CBM32+CBM32+GH16+GH158+CBM32 (1): TPMA0078_59810 [BFD54577.1]
CBM32+CBM32+GH87 (2): TPMA0078_76960 [BFD56292.1]; TPMA0078_34170 [BFD52013.1]
CBM32+GH46 (1): TPMA0078_84070 [BFD57003.1]
CBM32+GH55 (1): TPMA0078_03860 [BFD48982.1]
CBM35 (1): TPMA0078_69550 [BFD55551.1]
CBM35+CBM35+GH31 (1): TPMA0078_32330 [BFD51829.1]
CBM35+GH39 (1): TPMA0078_77940 [BFD56390.1]
CBM35+GH39+CBM35 (1): TPMA0078_52250 [BFD53821.1]
CBM42 (2): TPMA0078_66280 [BFD55224.1]; TPMA0078_39050 [BFD52501.1]
CBM48+GH13 (7): TPMA0078_36670 (Glgx_2) [BFD52263.1]; TPMA0078_74910 (Glgx_4) [BFD56087.1]; TPMA0078_63230 (GlgB) [BFD54919.1]; TPMA0078_30610 (Glgx_1) [BFD51657.1]; TPMA0078_51380 (Glgx_3) [BFD53734.1]; TPMA0078_74890 (TreZ) [BFD56085.1]; TPMA0078_62290 [BFD54825.1]
CBM50+CBM50 (1): TPMA0078_58200 [BFD54416.1]
CBM63 (1): TPMA0078_09430 [BFD49539.1]
CBM66+PL9 (1): TPMA0078_58210 [BFD54417.1]
CBM67+CBM67+CBMnc+GH78 (1): TPMA0078_20670 [BFD50663.1]
CBM67+GH78 (1): TPMA0078_56120 [BFD54208.1]
CBM91 (1): TPMA0078_71260 (fragment) [BFD55722.1]
CBM108 (1): TPMA0078_54710 [BFD54067.1]
CBMnc+CBMnc (1): TPMA0078_55230 [BFD54119.1]